Lyases: carbon-nitrogen lyases (EC 4.3) in the metabolic network seed_Opt83332_1 of Mycobacterium tuberculosis (strain ATCC 25618 / H37Rv)

- L-threonine ammonia-lyase (2-oxobutanoate-forming) (rxn00737): L-threonine => 2-oxobutanoate + NH4(+) [cytoplasm]. Genes: peg.1561. EC 4.3.1.19, 4.3.1.17
- L-Aspartate-4-semialdehyde hydro-lyase (adding pyruvate and cyclizing) (rxn01644): pyruvate + L-aspartate 4-semialdehyde => H(+) + (S)-2,3-dihydrodipicolinate + 2 H2O [cytoplasm]. Genes: peg.2755. EC 4.3.3.7
- 2-(Nomega-L-arginino)succinate arginine-lyase (fumarate-forming) (rxn00802): H(+) + fumarate + L-arginine <=> Argininosuccinic acid [cytoplasm]. Genes: peg.1661. EC 4.3.2.1
- Pyridoxal 5-phosphate synthase (rxn05144): D-glyceraldehyde 3-phosphate + D-ribulose 5-phosphate + L-glutamine => pyridoxal 5'-phosphate + H(+) + L-glutamate + phosphate + 3 H2O [cytoplasm]. Genes: peg.2606 and peg.2608. EC 4.3.3.6
- L-serine ammonia-lyase (rxn00165): L-serine => pyruvate + NH4(+) [cytoplasm]. Genes: peg.69. EC 4.3.1.17, 4.3.1.19
- R04558 (rxn03135): 5-[(5-phospho-1-deoxy-D-ribulos-1-ylimino)methylamino]-1-(5-phospho-beta-D-ribosyl)imidazole-4-carboxamide + L-glutamine => 5-amino-1-(5-phospho-beta-D-ribosyl)imidazole-4-carboxamide + D-erythro-1-(imidazol-4-yl)glycerol 3-phosphate + H(+) + L-glutamate [cytoplasm]. Genes: peg.1604 and peg.1607. EC 4.3.2.10
- 1-(5'-Phosphoribosyl)-5-amino-4-(N-succinocarboxamide)-imidazole AMP-lyase (rxn03136): 5-amino-1-(5-phospho-beta-D-ribosyl)imidazole-4-carboxamide + fumarate <=> (2S)-2-[5-amino-1-(5-phospho-beta-D-ribosyl)imidazole-4-carboxamido]succinate [cytoplasm]. Genes: peg.777. EC 4.3.2.2
- N6-(1,2-dicarboxyethyl)AMP AMP-lyase (fumarate-forming) (rxn00800): N6-(1,2-Dicarboxyethyl)-AMP <=> AMP + 4 H(+) + fumarate [cytoplasm]. Genes: peg.777. EC 4.3.2.2
